Organism: Fodinibius sediminis. Proteins placed by automatic annotation (unreviewed entries).

Sub-pathway: isopentenyl diphosphate from 1-deoxy-D-xylulose 5-phosphate
Step 1 of 6: 1-deoxy-D-xylulose-5-phosphate reductoisomerase (EC 1.1.1.267). Genes: dxr (SAMN06265218_102110, A0A521B279)
  2-C-methyl-D-erythritol 4-phosphate + NADP(+) = 1-deoxy-D-xylulose 5-phosphate + NADPH + H(+) [RHEA:13717]
Step 2 of 6: 2-C-methyl-D-erythritol 4-phosphate cytidylyltransferase (EC 2.7.7.60). Genes: ispD (SAMN06265218_106258, A0A521CNM2)
  2-C-methyl-D-erythritol 4-phosphate + CTP + H(+) = 4-CDP-2-C-methyl-D-erythritol + diphosphate [RHEA:13429]
Step 3 of 6: 4-(cytidine 5'-diphospho)-2-C-methyl-D-erythritol kinase (EC 2.7.1.148). Genes: ispE (SAMN06265218_10157, A0A521ADF6)
  4-CDP-2-C-methyl-D-erythritol + ATP = 4-CDP-2-C-methyl-D-erythritol 2-phosphate + ADP + H(+) [RHEA:18437]
Step 4 of 6: 2-C-methyl-D-erythritol 2,4-cyclodiphosphate synthase (EC 4.6.1.12). Genes: ispF (SAMN06265218_106259, A0A521CQE8)
  4-CDP-2-C-methyl-D-erythritol 2-phosphate = 2-C-methyl-D-erythritol 2,4-cyclic diphosphate + CMP [RHEA:23864]
Step 5 of 6: (E)-4-hydroxy-3-methylbut-2-enyl-diphosphate synthase (flavodoxin) (EC 1.17.7.3). Genes: ispG (SAMN06265218_10997, A0A521DAP4)
  (2E)-4-hydroxy-3-methylbut-2-enyl diphosphate + oxidized [flavodoxin] + H2O + 2 H(+) = 2-C-methyl-D-erythritol 2,4-cyclic diphosphate + reduced [flavodoxin] [RHEA:43604]

Pathway: isopentenyl diphosphate biosynthesis via DXP pathway (isoprenoid biosynthesis) in Fodinibius sediminis.
